Lipoprotein biosynthesis (N-acyl transfer) in Vibrio ishigakensis

Class: Protein modification. Proteins placed by automatic annotation (unreviewed entries).

Member: apolipoprotein N-acyltransferase (EC 2.3.1.269). Genes: lnt (JCM19231_5588, A0A0B8NV42)
  N-terminal S-1,2-diacyl-sn-glyceryl-L-cysteinyl-[lipoprotein] + a glycerophospholipid = N-acyl-S-1,2-diacyl-sn-glyceryl-L-cysteinyl-[lipoprotein] + a 2-acyl-sn-glycero-3-phospholipid + H(+) [RHEA:48228]
